Pathway: Fatty acid degradation - Pseudomonas aeruginosa SCV20265
KEGG pathway paes00071
Organism: Pseudomonas aeruginosa SCV20265 (Prokaryotes > Bacteria > other Gammaproteobacteria > Pseudomonas)
Derived from the reference map by orthology, which does not show that the pathway is active here.
Class: Metabolism > Lipid metabolism

beta-Oxidation (module M00087, complete in this genome):
(1) Palmitoyl-CoA => trans-Hexadec-2-enoyl-CoA. Palmitoyl-CoA + FAD <=> trans-Hexadec-2-enoyl-CoA + FADH2 (R01279, EC 1.3.8.7, 1.3.8.8, 1.3.99.-). Catalysed by acyl-CoA dehydrogenase: SCV20265_2708, SCV20265_3150, SCV20265_3882, SCV20265_4645, SCV20265_5642, SCV20265_5661; long-chain-acyl-CoA dehydrogenase: SCV20265_4235, SCV20265_5010; acyl-CoA dehydrogenase: SCV20265_2410.
(2) trans-Hexadec-2-enoyl-CoA <=> (S)-3-Hydroxyhexadecanoyl-CoA. (S)-3-Hydroxyhexadecanoyl-CoA <=> trans-Hexadec-2-enoyl-CoA + H2O (R04738, EC 4.2.1.17). Catalysed by enoyl-CoA hydratase: SCV20265_1467, SCV20265_3783; 3-hydroxyacyl-CoA dehydrogenase / enoyl-CoA hydratase / 3-hydroxybutyryl-CoA epimerase: SCV20265_3673; 3-hydroxyacyl-CoA dehydrogenase / enoyl-CoA hydratase / 3-hydroxybutyryl-CoA epimerase / enoyl-CoA isomerase: SCV20265_2034.
(3) (S)-3-Hydroxyhexadecanoyl-CoA <=> 3-Oxopalmitoyl-CoA. (S)-3-Hydroxyhexadecanoyl-CoA + NAD+ <=> 3-Oxopalmitoyl-CoA + NADH + H+ (R04737, EC 1.1.1.35). Catalysed by 3-hydroxyacyl-CoA dehydrogenase / enoyl-CoA hydratase / 3-hydroxybutyryl-CoA epimerase: SCV20265_3673; 3-hydroxyacyl-CoA dehydrogenase / enoyl-CoA hydratase / 3-hydroxybutyryl-CoA epimerase / enoyl-CoA isomerase: SCV20265_2034.
(4) 3-Oxopalmitoyl-CoA <=> Tetradecanoyl-CoA + Acetyl-CoA. Tetradecanoyl-CoA + Acetyl-CoA <=> CoA + 3-Oxopalmitoyl-CoA (R03991, EC 2.3.1.16). Catalysed by acetyl-CoA acyltransferase: SCV20265_1590, SCV20265_2035, SCV20265_2165.
(5) Tetradecanoyl-CoA => trans-Tetradec-2-enoyl-CoA. Tetradecanoyl-CoA + FAD <=> trans-Tetradec-2-enoyl-CoA + FADH2 (R03990, EC 1.3.8.7, 1.3.8.8, 1.3.99.-). Catalysed by acyl-CoA dehydrogenase: SCV20265_2708, SCV20265_3150, SCV20265_3882, SCV20265_4645, SCV20265_5642, SCV20265_5661; long-chain-acyl-CoA dehydrogenase: SCV20265_4235, SCV20265_5010; acyl-CoA dehydrogenase: SCV20265_2410.
(6) trans-Tetradec-2-enoyl-CoA <=> (S)-3-Hydroxytetradecanoyl-CoA. (S)-3-Hydroxytetradecanoyl-CoA <=> trans-Tetradec-2-enoyl-CoA + H2O (R04740, EC 4.2.1.17). Catalysed by enoyl-CoA hydratase: SCV20265_1467, SCV20265_3783; 3-hydroxyacyl-CoA dehydrogenase / enoyl-CoA hydratase / 3-hydroxybutyryl-CoA epimerase: SCV20265_3673; 3-hydroxyacyl-CoA dehydrogenase / enoyl-CoA hydratase / 3-hydroxybutyryl-CoA epimerase / enoyl-CoA isomerase: SCV20265_2034.
(7) (S)-3-Hydroxytetradecanoyl-CoA <=> 3-Oxotetradecanoyl-CoA. (S)-3-Hydroxytetradecanoyl-CoA + NAD+ <=> 3-Oxotetradecanoyl-CoA + NADH (R04739, EC 1.1.1.35). Catalysed by 3-hydroxyacyl-CoA dehydrogenase / enoyl-CoA hydratase / 3-hydroxybutyryl-CoA epimerase: SCV20265_3673; 3-hydroxyacyl-CoA dehydrogenase / enoyl-CoA hydratase / 3-hydroxybutyryl-CoA epimerase / enoyl-CoA isomerase: SCV20265_2034.
(8) 3-Oxotetradecanoyl-CoA <=> Lauroyl-CoA + Acetyl-CoA. Lauroyl-CoA + Acetyl-CoA <=> CoA + 3-Oxotetradecanoyl-CoA (R03858, EC 2.3.1.16). Catalysed by acetyl-CoA acyltransferase: SCV20265_1590, SCV20265_2035, SCV20265_2165.
(9) Lauroyl-CoA => 2-trans-Dodecenoyl-CoA. Lauroyl-CoA + FAD <=> 2-trans-Dodecenoyl-CoA + FADH2 (R03857, EC 1.3.8.7, 1.3.8.8, 1.3.99.-). Catalysed by acyl-CoA dehydrogenase: SCV20265_2708, SCV20265_3150, SCV20265_3882, SCV20265_4645, SCV20265_5642, SCV20265_5661; long-chain-acyl-CoA dehydrogenase: SCV20265_4235, SCV20265_5010; acyl-CoA dehydrogenase: SCV20265_2410.
(10) 2-trans-Dodecenoyl-CoA <=> (S)-3-Hydroxydodecanoyl-CoA. (S)-3-Hydroxydodecanoyl-CoA <=> 2-trans-Dodecenoyl-CoA + H2O (R04170, EC 4.2.1.17). Catalysed by enoyl-CoA hydratase: SCV20265_1467, SCV20265_3783; 3-hydroxyacyl-CoA dehydrogenase / enoyl-CoA hydratase / 3-hydroxybutyryl-CoA epimerase: SCV20265_3673; 3-hydroxyacyl-CoA dehydrogenase / enoyl-CoA hydratase / 3-hydroxybutyryl-CoA epimerase / enoyl-CoA isomerase: SCV20265_2034.
(11) (S)-3-Hydroxydodecanoyl-CoA <=> 3-Oxododecanoyl-CoA. (S)-3-Hydroxydodecanoyl-CoA + NAD+ <=> 3-Oxododecanoyl-CoA + NADH + H+ (R04741, EC 1.1.1.35). Catalysed by 3-hydroxyacyl-CoA dehydrogenase / enoyl-CoA hydratase / 3-hydroxybutyryl-CoA epimerase: SCV20265_3673; 3-hydroxyacyl-CoA dehydrogenase / enoyl-CoA hydratase / 3-hydroxybutyryl-CoA epimerase / enoyl-CoA isomerase: SCV20265_2034.
(12) 3-Oxododecanoyl-CoA <=> Decanoyl-CoA + Acetyl-CoA. Decanoyl-CoA + Acetyl-CoA <=> CoA + 3-Oxododecanoyl-CoA (R04742, EC 2.3.1.16). Catalysed by acetyl-CoA acyltransferase: SCV20265_1590, SCV20265_2035, SCV20265_2165.
(13) Decanoyl-CoA => trans-Dec-2-enoyl-CoA. Decanoyl-CoA + FAD <=> trans-Dec-2-enoyl-CoA + FADH2 (R04754, EC 1.3.8.7, 1.3.8.8, 1.3.99.-). Catalysed by acyl-CoA dehydrogenase: SCV20265_2708, SCV20265_3150, SCV20265_3882, SCV20265_4645, SCV20265_5642, SCV20265_5661; long-chain-acyl-CoA dehydrogenase: SCV20265_4235, SCV20265_5010; acyl-CoA dehydrogenase: SCV20265_2410.
(14) trans-Dec-2-enoyl-CoA <=> (S)-Hydroxydecanoyl-CoA. (S)-Hydroxydecanoyl-CoA <=> trans-Dec-2-enoyl-CoA + H2O (R04744, EC 4.2.1.17). Catalysed by enoyl-CoA hydratase: SCV20265_1467, SCV20265_3783; 3-hydroxyacyl-CoA dehydrogenase / enoyl-CoA hydratase / 3-hydroxybutyryl-CoA epimerase: SCV20265_3673; 3-hydroxyacyl-CoA dehydrogenase / enoyl-CoA hydratase / 3-hydroxybutyryl-CoA epimerase / enoyl-CoA isomerase: SCV20265_2034.
(15) (S)-Hydroxydecanoyl-CoA <=> 3-Oxodecanoyl-CoA. Reaction R04743. No gene is listed for this step.
(16) 3-Oxodecanoyl-CoA <=> Octanoyl-CoA + Acetyl-CoA. Octanoyl-CoA + Acetyl-CoA <=> CoA + 3-Oxodecanoyl-CoA (R03778, EC 2.3.1.16). Catalysed by acetyl-CoA acyltransferase: SCV20265_1590, SCV20265_2035, SCV20265_2165.
(17) Octanoyl-CoA => trans-Oct-2-enoyl-CoA. Octanoyl-CoA + FAD <=> trans-Oct-2-enoyl-CoA + FADH2 (R03777, EC 1.3.8.7, 1.3.8.8, 1.3.99.-). Catalysed by acyl-CoA dehydrogenase: SCV20265_2708, SCV20265_3150, SCV20265_3882, SCV20265_4645, SCV20265_5642, SCV20265_5661; long-chain-acyl-CoA dehydrogenase: SCV20265_4235, SCV20265_5010; acyl-CoA dehydrogenase: SCV20265_2410.
(18) trans-Oct-2-enoyl-CoA <=> (S)-3-Hydroxyoctanoyl-CoA. (S)-3-Hydroxyoctanoyl-CoA <=> trans-Oct-2-enoyl-CoA + H2O (R04746, EC 4.2.1.17). Catalysed by enoyl-CoA hydratase: SCV20265_1467, SCV20265_3783; 3-hydroxyacyl-CoA dehydrogenase / enoyl-CoA hydratase / 3-hydroxybutyryl-CoA epimerase: SCV20265_3673; 3-hydroxyacyl-CoA dehydrogenase / enoyl-CoA hydratase / 3-hydroxybutyryl-CoA epimerase / enoyl-CoA isomerase: SCV20265_2034.
(19) (S)-3-Hydroxyoctanoyl-CoA <=> 3-Oxooctanoyl-CoA. (S)-3-Hydroxyoctanoyl-CoA + NAD+ <=> 3-Oxooctanoyl-CoA + NADH + H+ (R04745, EC 1.1.1.35). Catalysed by 3-hydroxyacyl-CoA dehydrogenase / enoyl-CoA hydratase / 3-hydroxybutyryl-CoA epimerase: SCV20265_3673; 3-hydroxyacyl-CoA dehydrogenase / enoyl-CoA hydratase / 3-hydroxybutyryl-CoA epimerase / enoyl-CoA isomerase: SCV20265_2034.
(20) 3-Oxooctanoyl-CoA <=> Hexanoyl-CoA + Acetyl-CoA. Hexanoyl-CoA + Acetyl-CoA <=> CoA + 3-Oxooctanoyl-CoA (R04747, EC 2.3.1.16). Catalysed by acetyl-CoA acyltransferase: SCV20265_1590, SCV20265_2035, SCV20265_2165.
(21) Hexanoyl-CoA => trans-Hex-2-enoyl-CoA. Hexanoyl-CoA + FAD <=> trans-Hex-2-enoyl-CoA + FADH2 (R04751, EC 1.3.8.1, 1.3.8.7, 1.3.8.8, 1.3.99.-). Catalysed by butyryl-CoA dehydrogenase: SCV20265_2706; acyl-CoA dehydrogenase: SCV20265_2708, SCV20265_3150, SCV20265_3882, SCV20265_4645, SCV20265_5642, SCV20265_5661; long-chain-acyl-CoA dehydrogenase: SCV20265_4235, SCV20265_5010; acyl-CoA dehydrogenase: SCV20265_2410.
(22) trans-Hex-2-enoyl-CoA <=> (S)-Hydroxyhexanoyl-CoA. (S)-Hydroxyhexanoyl-CoA <=> trans-Hex-2-enoyl-CoA + H2O (R04749, EC 4.2.1.17). Catalysed by enoyl-CoA hydratase: SCV20265_1467, SCV20265_3783; 3-hydroxyacyl-CoA dehydrogenase / enoyl-CoA hydratase / 3-hydroxybutyryl-CoA epimerase: SCV20265_3673; 3-hydroxyacyl-CoA dehydrogenase / enoyl-CoA hydratase / 3-hydroxybutyryl-CoA epimerase / enoyl-CoA isomerase: SCV20265_2034.
(23) (S)-Hydroxyhexanoyl-CoA <=> 3-Oxohexanoyl-CoA. (S)-Hydroxyhexanoyl-CoA + NAD+ <=> 3-Oxohexanoyl-CoA + NADH + H+ (R04748, EC 1.1.1.35). Catalysed by 3-hydroxyacyl-CoA dehydrogenase / enoyl-CoA hydratase / 3-hydroxybutyryl-CoA epimerase: SCV20265_3673; 3-hydroxyacyl-CoA dehydrogenase / enoyl-CoA hydratase / 3-hydroxybutyryl-CoA epimerase / enoyl-CoA isomerase: SCV20265_2034.
(24) 3-Oxohexanoyl-CoA <=> Butanoyl-CoA + Acetyl-CoA. Acetyl-CoA + Butanoyl-CoA <=> CoA + 3-Oxohexanoyl-CoA (R01177, EC 2.3.1.16, 2.3.1.9). Catalysed by acetyl-CoA C-acetyltransferase: SCV20265_1069, SCV20265_2705, SCV20265_3391, SCV20265_3674, SCV20265_5441; acetyl-CoA acyltransferase: SCV20265_1590, SCV20265_2035, SCV20265_2165.
(25) Butanoyl-CoA => Crotonoyl-CoA. Butanoyl-CoA + FAD <=> FADH2 + Crotonoyl-CoA (R01175, EC 1.3.8.1, 1.3.8.7, 1.3.99.-). Catalysed by butyryl-CoA dehydrogenase: SCV20265_2706; acyl-CoA dehydrogenase: SCV20265_2708, SCV20265_3150, SCV20265_3882, SCV20265_4645, SCV20265_5642, SCV20265_5661; acyl-CoA dehydrogenase: SCV20265_2410.
(26) Crotonoyl-CoA <=> (S)-3-Hydroxybutanoyl-CoA. (S)-3-Hydroxybutanoyl-CoA <=> Crotonoyl-CoA + H2O (R03026, EC 4.2.1.17). Catalysed by enoyl-CoA hydratase: SCV20265_1467, SCV20265_3783; 3-hydroxyacyl-CoA dehydrogenase / enoyl-CoA hydratase / 3-hydroxybutyryl-CoA epimerase: SCV20265_3673; 3-hydroxyacyl-CoA dehydrogenase / enoyl-CoA hydratase / 3-hydroxybutyryl-CoA epimerase / enoyl-CoA isomerase: SCV20265_2034.
(27) (S)-3-Hydroxybutanoyl-CoA <=> Acetoacetyl-CoA. (S)-3-Hydroxybutanoyl-CoA + NAD+ <=> Acetoacetyl-CoA + NADH + H+ (R01975, EC 1.1.1.35). Catalysed by 3-hydroxyacyl-CoA dehydrogenase / enoyl-CoA hydratase / 3-hydroxybutyryl-CoA epimerase: SCV20265_3673; 3-hydroxyacyl-CoA dehydrogenase / enoyl-CoA hydratase / 3-hydroxybutyryl-CoA epimerase / enoyl-CoA isomerase: SCV20265_2034.
(28) Acetoacetyl-CoA <=> Acetyl-CoA. 2 Acetyl-CoA <=> CoA + Acetoacetyl-CoA (R00238, EC 2.3.1.16, 2.3.1.9). Catalysed by acetyl-CoA C-acetyltransferase: SCV20265_1069, SCV20265_2705, SCV20265_3391, SCV20265_3674, SCV20265_5441; acetyl-CoA acyltransferase: SCV20265_1590, SCV20265_2035, SCV20265_2165.

Further reactions:
- Hexadecanoic acid <=> Palmitoyl-CoA. ATP + Hexadecanoic acid + CoA <=> AMP + Palmitoyl-CoA + Diphosphate (R01280, EC 6.2.1.3). Catalysed by long-chain-fatty-acid---CoA ligase: SCV20265_1753, SCV20265_1754, SCV20265_3795.
- (S)-3-Hydroxybutanoyl-CoA <=> (R)-3-Hydroxybutanoyl-CoA (R03276, EC 5.1.2.3). Catalysed by 3-hydroxyacyl-CoA dehydrogenase / enoyl-CoA hydratase / 3-hydroxybutyryl-CoA epimerase: SCV20265_3673; 3-hydroxyacyl-CoA dehydrogenase / enoyl-CoA hydratase / 3-hydroxybutyryl-CoA epimerase / enoyl-CoA isomerase: SCV20265_2034.
- Glutaryl-CoA => Crotonoyl-CoA. Glutaryl-CoA + FAD <=> FADH2 + Crotonoyl-CoA + CO2 (R02487, EC 1.3.8.6). Catalysed by glutaryl-CoA dehydrogenase: SCV20265_0467.
- cis,cis-3,6-Dodecadienoyl-CoA <=> trans,cis-Lauro-2,6-dienoyl-CoA (R04756, EC 5.3.3.8). Catalysed by 3-hydroxyacyl-CoA dehydrogenase / enoyl-CoA hydratase / 3-hydroxybutyryl-CoA epimerase / enoyl-CoA isomerase: SCV20265_2034.
- Primary alcohol <=> Aldehyde. Primary alcohol + NAD+ <=> Aldehyde + NADH + H+ (R00623, EC 1.1.1.1). Catalysed by S-(hydroxymethyl)glutathione dehydrogenase / alcohol dehydrogenase: SCV20265_1426; alcohol dehydrogenase, propanol-preferring: SCV20265_6158.
- Aldehyde <=> Fatty acid. Aldehyde + NAD+ + H2O <=> Fatty acid + NADH + H+ (R00631, EC 1.2.1.3). Catalysed by aldehyde dehydrogenase (NAD+): SCV20265_5559.
- Fatty acid => omega-Hydroxy fatty acid. Fatty acid + Oxygen + 2 Reduced rubredoxin + 2 H+ <=> omega-Hydroxy fatty acid + 2 Oxidized rubredoxin + H2O (R01347, EC 1.14.15.3). Catalysed by alkane 1-monooxygenase: SCV20265_2681, SCV20265_3892.
- Oxidized rubredoxin => Reduced rubredoxin. 2 Reduced rubredoxin + NAD+ + H+ <=> 2 Oxidized rubredoxin + NADH (R02000, EC 1.18.1.1). Catalysed by rubredoxin---NAD+ reductase: SCV20265_6077.
- Reduced rubredoxin + Alkane => Primary alcohol + Oxidized rubredoxin. Alkane + 2 Reduced rubredoxin + Oxygen + 2 H+ <=> 2 Oxidized rubredoxin + Primary alcohol + H2O (R02281, EC 1.14.15.3). Catalysed by alkane 1-monooxygenase: SCV20265_2681, SCV20265_3892.

Modules complete in this genome:
- beta-Oxidation, acyl-CoA synthesis (M00086)
- beta-Oxidation (M00087)
